Phaeobacter inhibens 2.10
=========================

Carbohydrate-active enzymes of this genome, by CAZy family (locus or protein name [GenBank protein]).
Taxonomy ID: 221822
Lineage: cellular organisms; Bacteria; Pseudomonadati; Pseudomonadota; Alphaproteobacteria; Rhodobacterales; Roseobacteraceae; Phaeobacter
Glycoside Hydrolases (GH) in 22 proteins; GlycosylTransferases (GT) in 52 proteins; Carbohydrate Esterases (CE) in 3 proteins; Carbohydrate-Binding Modules (CBM) in 4 proteins

GH1 (1): D1821_03895 [AXT41590.1]
GH3 (1): D1821_05670 [AXT41916.1]
GH13 (1): D1821_03920 [AXT41595.1]
GH16 (1): D1821_17895 [AXT44359.1]
GH23 (4): D1821_09160 [AXT42548.1]; D1821_07280 [AXT42205.1]; D1821_13920 [AXT43398.1]; D1821_02930 [AXT44157.1]
GH25 (1): D1821_14425 [AXT43493.1]
GH36 (1): D1821_03505 [AXT41519.1]
GH42 (1): D1821_03475 [AXT41513.1]
GH102 (1): D1821_17240 [AXT44005.1]
GH103 (5): D1821_06465 [AXT42060.1]; D1821_15555 [AXT43698.1]; D1821_18265 [AXT44429.1]; D1821_17855 [AXT44117.1]; D1821_18205 [AXT44552.1]
GH108 (1): D1821_08725 [AXT42469.1]
GH186 (1): D1821_06370 [AXT42042.1]
GH188 (1): D1821_06745 [AXT42112.1]
GHnc (2): D1821_16315 [AXT43833.1]; D1821_17485 [AXT44052.1]
GT1 (2): D1821_02010 [AXT41247.1]; D1821_02030 [AXT41250.1]
GT2 (15): D1821_02520 [AXT41338.1]; D1821_02545 [AXT41343.1]; D1821_08470 [AXT42424.1]; D1821_06365 (MdoH) [AXT42041.1]; D1821_00980 [AXT41053.1]; D1821_02495 [AXT41333.1]; D1821_03170 [AXT41457.1]; D1821_02540 [AXT41342.1]; D1821_02385 [AXT41314.1]; D1821_17910 [AXT44362.1]; D1821_17930 [AXT44366.1]; D1821_19515 [AXT44673.1]; D1821_17905 [AXT44361.1]; D1821_17935 [AXT44367.1]; D1821_19545 [AXT44678.1]
GT4 (6): D1821_05175 [AXT41823.1]; D1821_02025 [AXT41249.1]; D1821_02490 [AXT41332.1]; D1821_19360 [AXT44645.1]; D1821_02020 (fragment) [AXT44143.1]; D1821_19510 [AXT44672.1]
GT11 (1): D1821_16190 [AXT44337.1]
GT14 (2): D1821_17605 [AXT44075.1]; D1821_14205 [AXT43452.1]
GT19 (1): D1821_07375 (LpxB) [AXT42224.1]
GT25 (1): D1821_16160 [AXT43804.1]
GT26 (1): D1821_02535 [AXT41341.1]
GT28 (1): D1821_04895 [AXT41771.1]
GT30 (2): D1821_05180 [AXT41824.1]; D1821_16410 [AXT43852.1]
GT32+GTnc (1): D1821_11070 [AXT42887.1]
GT41 (3): D1821_08860 [AXT42494.1]; D1821_07960 [AXT42330.1]; D1821_15285 [AXT43649.1]
GT51 (4): D1821_09935 [AXT42694.1]; D1821_00445 (PbpC) [AXT40958.1]; D1821_17685 [AXT44352.1]; D1821_14140 [AXT43440.1]
GT107+GT107 (1): D1821_04420 [AXT41687.1]
GT119 (2): D1821_12745 (RodA) [AXT43182.1]; D1821_04890 (FtsW) [AXT41770.1]
GTnc (8): D1821_06095 [AXT41992.1]; D1821_11075 [AXT42888.1]; D1821_05555 [AXT41896.1]; D1821_11820 [AXT43022.1]; D1821_16865 [AXT43934.1]; D1821_17940 [AXT44368.1]; D1821_17600 [AXT44074.1]; D1821_18755 [AXT44558.1]
CE4 (1): D1821_02580 (PuuE) [AXT41350.1]
CE9 (1): D1821_13415 (NagA) [AXT43307.1]
CE11 (1): D1821_04940 [AXT41780.1]
CBM50 (3): D1821_09370 [AXT42585.1]; D1821_00175 [AXT40917.1]; D1821_00180 [AXT40918.1]
CBM50+CBM50 (1): D1821_05465 [AXT41878.1]